Organism: Chenopodium quinoa
Source: MapMan bin assignment (MapMan store resource 546)

Genes assigned to this bin (4):
aur62002018-ra, aur62003783-ra, aur62025071-ra, aur62037146-ra

MapMan bin: Cellular respiration > tricarboxylic acid cycle > succinate dehydrogenase complex > components > iron-sulphur component SDH2
Identifier: 2.3.6.1.2
Parent bin: Cellular respiration > tricarboxylic acid cycle > succinate dehydrogenase complex > components
